Nucleotide Salvage Pathway in Croceicoccus naphthovorans PQ 2
Subsystem of EMBL GEMs Croceicoccus naphthovorans PQ 2, a genome-scale metabolic model of Croceicoccus naphthovorans PQ 2. It holds 87 reactions and 37 genes.
The model file names no subsystems; reactions are grouped by the subsystem or pathway that their identifiers have in BiGG, VMH, KEGG or MetaCyc, so a group may be only a fragment of its pathway.

- AMP + ATP <-> 2 ADP in the cytosol. Adenylate kinase (EC 2.7.4.3), encoded by WP_047820297.1.
- AMP + GTP <-> ADP + GDP in the cytosol. Adentylate kinase (GTP) (EC 2.7.4.4), encoded by WP_047820297.1.
- ATP -> CAMP + Diphosphate in the cytosol. Adenylate cyclase (EC 4.6.1.1), encoded by WP_047820812.1.
- CAMP + H2O -> AMP + H+ in the cytosol. 3',5'-cyclic-nucleotide phosphodiesterase (EC 3.1.4.53), encoded by WP_047822879.1 or WP_053059200.1.
- AMP + H2O -> Adenine + Alpha-D-Ribose 5-phosphate in the cytosol. AMP nucleosidase (EC 3.2.2.4), encoded by WP_047821195.1.
- Adenine + H+ + H2O -> Hypoxanthine + Ammonium in the cytosol. Adenine deaminase (EC 3.5.4.2), encoded by WP_047820172.1.
- Deoxyinosine + Phosphate <-> 2-Deoxy-D-ribose 1-phosphate + Hypoxanthine in the cytosol. Purine-nucleoside phosphorylase (Deoxyinosine) (EC 2.4.2.4), no gene assigned.
- Deoxyuridine + Phosphate <-> 2-Deoxy-D-ribose 1-phosphate + Uracil in the cytosol. Deoxyuridine phosphorylase (EC 2.4.2.4), encoded by WP_082134954.1.
- Deoxyguanosine + Phosphate <-> 2-Deoxy-D-ribose 1-phosphate + Guanine in the cytosol. Purine-nucleoside phosphorylase (Deoxyguanosine) (EC 2.4.2.4), no gene assigned.
- Phosphate + Thymidine <-> 2-Deoxy-D-ribose 1-phosphate + Thymine in the cytosol. Thymidine phosphorylase (EC 2.4.2.4), encoded by WP_082134954.1.
- Guanine + H+ + H2O -> Ammonium + Xanthine in the cytosol. Guanine deaminase (EC 3.5.4.3), encoded by WP_082135076.1.
- Phosphate + Uridine <-> Alpha-D-Ribose 1-phosphate + Uracil in the cytosol. Pyrimidine-nucleoside phosphorylase (uracil) (EC 2.4.2.3), no gene assigned.
- Adenine + 5-Phospho-alpha-D-ribose 1-diphosphate -> AMP + Diphosphate in the cytosol. Adenine phosphoribosyltransferase (EC 2.4.2.8), encoded by WP_047820417.1.
- ATP + H+ + H2O -> ITP + Ammonium in the cytosol. ATP amine hydrolysis (spontaneous) (EC 3.5.4.18), spontaneous (no gene).
- AMP + ITP <-> ADP + IDP in the cytosol. Adentylate kinase (ITP), encoded by WP_047820297.1.
- H2O + ITP -> H+ + IMP + Diphosphate in the cytosol. Nucleoside triphosphate pyrophosphorylase (itp) (EC 3.6.1.8), encoded by WP_047820687.1.
- H2O + IMP -> Inosine + Phosphate in the cytosol. 5'-nucleotidase (IMP) (EC 3.1.3.5), encoded by WP_047820879.1.
- ATP + Inosine -> ADP + H+ + IMP in the cytosol. Insosine kinase (EC 2.7.1.73), no gene assigned.
- Cytosine + H+ + H2O -> Ammonium + Uracil in the cytosol. Cytosine deaminase (EC 3.5.4.1), encoded by WP_047824306.1.
- ATP + CMP <-> ADP + CDP in the cytosol. Cytidylate kinase (CMP) (EC 2.7.4.25), encoded by WP_047821386.1 or WP_047823472.1.
- ATP + CDP <-> ADP + CTP in the cytosol. Nucleoside-diphosphate kinase (ATP:CDP) (EC 2.7.4.6), encoded by WP_047819873.1.
- CTP + H2O -> CMP + H+ + Diphosphate in the cytosol. Nucleoside triphosphate pyrophosphorylase (ctp) (EC 3.6.1.8), encoded by WP_047820729.1 or WP_047821052.1.
- CDP + Reduced thioredoxin -> DCDP + H2O + Oxidized thioredoxin in the cytosol. Ribonucleoside-diphosphate reductase (CDP) (EC 1.17.4.1), encoded by WP_047820384.1.
- ATP + DCMP <-> ADP + DCDP in the cytosol. Cytidylate kinase (dCMP) (EC 2.7.4.25), encoded by WP_047821386.1 or WP_047823472.1.
- ATP + DCDP <-> ADP + DCTP in the cytosol. Nucleoside-diphosphate kinase (ATP:dCDP) (EC 2.7.4.6), encoded by WP_047819873.1.
- DCTP + H+ + H2O -> DUTP + Ammonium in the cytosol. DCTP deaminase (EC 3.5.4.13), encoded by WP_047823132.1.
- DUTP + H2O -> DUMP + H+ + Diphosphate in the cytosol. DUTP diphosphatase (EC 3.6.1.23), encoded by WP_047819726.1.
- DUMP + H2O -> Deoxyuridine + Phosphate in the cytosol. 5'-nucleotidase (dUMP) (EC 3.1.3.89), encoded by WP_047820879.1.
- ATP + Deoxyuridine -> ADP + DUMP + H+ in the cytosol. Deoxyuridine kinase (ATP:Deoxyuridine) (EC 2.7.1.21), encoded by WP_047819569.1.
- DUMP + 5,10-Methylenetetrahydrofolate -> 7,8-Dihydrofolate + DTMP in the cytosol. Thymidylate synthase (EC 2.1.1.45), encoded by WP_047820588.1.
- ATP + DTMP <-> ADP + DTDP in the cytosol. DTMP kinase (EC 2.7.4.9), encoded by WP_047820724.1.
- ATP + DTDP <-> ADP + DTTP in the cytosol. Nucleoside-diphosphate kinase (ATP:dTDP) (EC 2.7.4.6), encoded by WP_047819873.1.
- DTTP + H2O -> DTMP + H+ + Diphosphate in the cytosol. Nucleoside triphosphate pyrophosphorylase (dttp) (EC 3.6.1.19), encoded by WP_047820729.1.
- DTMP + H2O -> Phosphate + Thymidine in the cytosol. 5'-nucleotidase (dTMP) (EC 3.1.3.89), encoded by WP_047820879.1.
- ATP + Thymidine -> ADP + DTMP + H+ in the cytosol. Thymidine kinase (ATP:thymidine) (EC 2.7.1.21), encoded by WP_047819569.1.
- ATP + DUMP <-> ADP + DUDP in the cytosol. Uridylate kinase (dUMP) (EC 2.7.4.9), encoded by WP_047820724.1 or WP_047821386.1.
- ATP + DUDP <-> ADP + DUTP in the cytosol. Nucleoside-diphosphate kinase (ATP:dUDP) (EC 2.7.4.6), encoded by WP_047819873.1.
- DCTP + H2O -> DCMP + H+ + Diphosphate in the cytosol. Nucleoside triphosphate pyrophosphorylase (dctp) (EC 3.6.1.65), encoded by WP_047820729.1 or WP_047821052.1.
- DCMP + H2O -> Deoxycytidine + Phosphate in the cytosol. 5'-nucleotidase (dCMP) (EC 3.1.3.89), encoded by WP_047820879.1.
- Deoxycytidine + H+ + H2O -> Deoxyuridine + Ammonium in the cytosol. Deoxycytidine deaminase (EC 3.5.4.5), encoded by WP_047821501.1.
- 2 GTP -> 2 Diphosphate + Cyclic diguanosine monophosphate in the cytosol. Diguanylate cyclase, encoded by WP_047820731.1 or WP_047820917.1 or WP_047822648.1 or WP_047823205.1 or WP_047824188.1 or WP_053059200.1 or WP_053059233.1.
- GTP + H+ + H2O -> Ammonium + XTP in the cytosol. GTP amine hydrolysis (spontaneous), spontaneous (no gene).
- H2O + XTP -> H+ + Diphosphate + Xanthosine 5'-phosphate in the cytosol. Nucleoside triphosphate pyrophosphorylase (xtp) (EC 3.6.1.66), encoded by WP_047820687.1.
- H2O + Xanthosine 5'-phosphate -> Phosphate + Xanthosine in the cytosol. 5'-nucleotidase (XMP) (EC 3.1.3.5), encoded by WP_047820879.1.
- H2O + 5-Phosphoguanylyl(3->5)guanosine -> 2 GMP + H+ in the cytosol. Linear diguanylate phosphodiesterase, no gene assigned.
- ATP + GMP <-> ADP + GDP in the cytosol. Guanylate kinase (GMP:ATP) (EC 2.7.4.8), encoded by WP_047820206.1 or WP_047820513.1.
- GMP + H2O -> Guanosine + Phosphate in the cytosol. 5'-nucleotidase (GMP) (EC 3.1.3.5), encoded by WP_047820879.1.
- ATP + Guanosine -> ADP + GMP + H+ in the cytosol. Guanosine kinase (EC 2.7.1.73), no gene assigned.
- ATP + GDP <-> ADP + GTP in the cytosol. Nucleoside-diphosphate kinase (ATP:GDP) (EC 2.7.4.6), encoded by WP_047819873.1.
- ATP + UDP <-> ADP + UTP in the cytosol. Nucleoside-diphosphate kinase (ATP:UDP) (EC 2.7.4.6), encoded by WP_047819873.1.
- H2O + UTP -> H+ + Diphosphate + UMP in the cytosol. Nucleoside triphosphate pyrophosphorylase (utp) (EC 3.6.1.8), encoded by WP_047820729.1.
- H2O + UMP -> Phosphate + Uridine in the cytosol. 5'-nucleotidase (UMP) (EC 3.1.3.5), encoded by WP_047820879.1.
- ATP + Uridine -> ADP + H+ + UMP in the cytosol. Uridine kinase  ATPUridine (EC 2.7.1.48), no gene assigned.
- ATP + UMP <-> ADP + UDP in the cytosol. UMP kinase (EC 2.7.4.4), encoded by WP_047821386.1 or WP_047823472.1.
- ATP + H+ + Nicotinate D-ribonucleotide <-> Deamino-NAD+ + Diphosphate in the cytosol. Nicotinate-nucleotide adenylyltransferase (EC 2.7.7.18), encoded by WP_047824337.1.
- H2O + Xanthosine 5'-phosphate -> Phosphate + Xanthosine in the periplasm. 5'-nucleotidase (XMP) (EC 3.1.3.5), encoded by WP_047822905.1.
- H2O + IMP -> Inosine + Phosphate in the periplasm. 5'-nucleotidase (IMP) (EC 3.1.3.5), encoded by WP_047822905.1.
- H2O + UMP -> Phosphate + Uridine in the periplasm. 5'-nucleotidase (UMP) (EC 3.1.3.5), encoded by WP_047822905.1.
- DCMP + H2O -> Deoxycytidine + Phosphate in the periplasm. 5'-nucleotidase (dCMP) (EC 3.1.3.89), encoded by WP_047822905.1.
- CMP + H2O -> Cytidine + Phosphate in the cytosol. 5'-nucleotidase (CMP) (EC 3.1.3.91), encoded by WP_047820879.1.
- Cytidine + H+ + H2O -> Ammonium + Uridine in the cytosol. Cytidine deaminase (EC 3.5.4.5), encoded by WP_047821501.1.
- CMP + H2O -> Cytidine + Phosphate in the periplasm. 5'-nucleotidase (CMP) (EC 3.1.3.91), encoded by WP_047822905.1.
- DTMP + H2O -> Phosphate + Thymidine in the periplasm. 5'-nucleotidase (dTMP) (EC 3.1.3.89), encoded by WP_047822905.1.
- DAMP + H2O -> Deoxyadenosine + Phosphate in the periplasm. 5'-nucleotidase (dAMP) (EC 3.1.3.89), encoded by WP_047822905.1.
- AMP + H2O -> Adenosine + Phosphate in the cytosol. 5'-nucleotidase (AMP) (EC 3.1.3.5), encoded by WP_047820879.1.
- Adenosine + ATP -> ADP + AMP + H+ in the cytosol. Adenosine kinase (EC 2.7.1.74), encoded by WP_047820297.1 or WP_047822413.1.
- AMP + H2O -> Adenosine + Phosphate in the periplasm. 5'-nucleotidase (AMP) (EC 3.1.3.5), encoded by WP_047822905.1.
- DGMP + H2O -> Deoxyguanosine + Phosphate in the periplasm. 5'-nucleotidase (dGMP) (EC 3.1.3.89), encoded by WP_047822905.1.
- GMP + H2O -> Guanosine + Phosphate in the periplasm. 5'-nucleotidase (GMP) (EC 3.1.3.5), encoded by WP_047822905.1.
- GTP + H2O -> GMP + H+ + Diphosphate in the cytosol. Nucleoside triphosphate pyrophosphorylase (gtp) (EC 3.6.1.8), encoded by WP_047820729.1 or WP_047821052.1.
- ATP + H2O -> AMP + H+ + Diphosphate in the cytosol. Nucleoside triphosphate pyrophosphorylase (atp) (EC 3.6.1.8), encoded by WP_047820729.1.
- GTP + H2O -> Guanosine + Inorganic triphosphate in the cytosol. Nucleoside triphosphate tripolyhydrolase, encoded by WP_047821405.1.
- ADP + Reduced thioredoxin -> DADP + H2O + Oxidized thioredoxin in the cytosol. Ribonucleoside-diphosphate reductase (ADP) (EC 1.17.4.1), encoded by WP_047820384.1.
- ATP + DAMP <-> ADP + DADP in the cytosol. Deoxyadenylate kinase (EC 2.7.4.3), encoded by WP_047820297.1.
- ATP + DADP <-> ADP + DATP in the cytosol. Nucleoside-diphosphate kinase (ATP:dADP) (EC 2.7.4.6), encoded by WP_047819873.1.
- DATP + H+ + H2O -> DITP + Ammonium in the cytosol. DATP amine hydrolysis (spontaneous), spontaneous (no gene).
- DITP + H2O -> DIMP + H+ + Diphosphate in the cytosol. Nucleoside triphosphate pyrophosphorylase (ditp) (EC 3.6.1.66), encoded by WP_047820687.1.
- DIMP + H2O -> Deoxyinosine + Phosphate in the cytosol. 5'-nucleotidase (dIMP), encoded by WP_047820879.1.
- DATP + H2O -> DAMP + H+ + Diphosphate in the cytosol. Nucleoside triphosphate pyrophosphorylase (datp) (EC 3.6.1.19), encoded by WP_047820729.1.
- DAMP + H2O -> Deoxyadenosine + Phosphate in the cytosol. 5'-nucleotidase (dAMP) (EC 3.1.3.89), encoded by WP_047820879.1.
- GDP + Reduced thioredoxin -> DGDP + H2O + Oxidized thioredoxin in the cytosol. Ribonucleoside-diphosphate reductase (GDP) (EC 1.17.4.1), encoded by WP_047820384.1.
- ATP + DGMP <-> ADP + DGDP in the cytosol. Deoxyguanylate kinase (dGMP:ATP) (EC 2.7.4.8), encoded by WP_047820206.1 or WP_047820513.1.
- ATP + DGDP <-> ADP + DGTP in the cytosol. Nucleoside-diphosphate kinase (ATP:dGDP) (EC 2.7.4.6), encoded by WP_047819873.1.
- DGTP + H2O -> DGMP + H+ + Diphosphate in the cytosol. Nucleoside triphosphate pyrophosphorylase (dgtp) (EC 3.6.1.19), encoded by WP_047820729.1 or WP_047821052.1.
- DGMP + H2O -> Deoxyguanosine + Phosphate in the cytosol. 5'-nucleotidase (dGMP) (EC 3.1.3.89), encoded by WP_047820879.1.
- DGTP + H2O -> Deoxyguanosine + Inorganic triphosphate in the cytosol. Nucleoside triphosphate tripolyhydrolase (EC 3.1.5.1), encoded by WP_047820846.1 or WP_047821405.1.
- Reduced thioredoxin + UDP -> DUDP + H2O + Oxidized thioredoxin in the cytosol. Ribonucleoside-diphosphate reductase (UDP) (EC 1.17.4.1), encoded by WP_047820384.1.

Genes: WP_047820172.1, WP_047820297.1, WP_047820812.1, WP_047822413.1, WP_047820417.1, WP_047821195.1, WP_047824306.1, WP_047821501.1, WP_047821386.1, WP_047823472.1, WP_047823132.1, WP_047820206.1, WP_047820513.1, WP_047820731.1, WP_047820917.1, WP_047822648.1, WP_047823205.1, WP_047824188.1, WP_053059200.1, WP_053059233.1, WP_047820724.1, WP_047819569.1, WP_082134954.1, WP_047819726.1, WP_082135076.1, WP_047819873.1, WP_047824337.1, WP_047820879.1, WP_047822905.1, WP_047820729.1, WP_047821052.1, WP_047820687.1, WP_047820846.1, WP_047821405.1, WP_047822879.1, WP_047820384.1, WP_047820588.1